Organism: Paucilactobacillus wasatchensis. Proteins placed by automatic annotation (unreviewed entries).

Sub-pathway: L-glutamate 5-semialdehyde from L-glutamate
Step 1 of 2: glutamate 5-kinase (EC 2.7.2.11). Genes: proB (WDC_1012, A0A0D0Y508)
  L-glutamate + ATP = L-glutamyl 5-phosphate + ADP [RHEA:14877]
Step 2 of 2: glutamate-5-semialdehyde dehydrogenase (EC 1.2.1.41). Genes: proA (WDC_1011, A0A0D1A6N8)
  L-glutamate 5-semialdehyde + phosphate + NADP(+) = L-glutamyl 5-phosphate + NADPH + H(+) [RHEA:19541]

Sub-pathway: L-proline from L-glutamate 5-semialdehyde
Step 1 of 1: pyrroline-5-carboxylate reductase (EC 1.5.1.2). Genes: proC (WDC_0600, A0A0D0YWY8)
  L-proline + NADP(+) = (S)-1-pyrroline-5-carboxylate + NADPH + 2 H(+) [RHEA:14109]
  L-proline + NAD(+) = (S)-1-pyrroline-5-carboxylate + NADH + 2 H(+) [RHEA:14105]

Pathway: L-proline biosynthesis (amino-acid biosynthesis) in Paucilactobacillus wasatchensis.
